KBase model GCF_000153165.2: Pentose phosphate pathway
Organism: Maribacter sp. HTCC2170
15 reactions and 19 genes.
The model file names no subsystems; reactions are grouped by the subsystem or pathway that their identifiers have in BiGG, VMH, KEGG or MetaCyc, so a group may be only a fragment of its pathway.

1. ATP:D-ribose 5-phosphotransferase, EC 2.7.1.15
   ATP + D-Ribose <-> ADP + H+ + ribose-5-phosphate  (cytosol)
   Genes: FB2170_RS07715

2. D-ribose-5-phosphate aldose-ketose-isomerase, EC 5.3.1.6
   ribose-5-phosphate <-> D-Ribulose5-phosphate  (cytosol)
   Genes: FB2170_RS07170

3. D-Ribulose-5-phosphate 3-epimerase, EC 5.1.3.1
   D-Ribulose5-phosphate <-> D-Xylulose5-phosphate  (cytosol)
   Genes: FB2170_RS00745

4. Sedoheptulose-7-phosphate:D-glyceraldehyde-3-phosphate glycolaldehyde transferase, EC 2.2.1.1
   Glyceraldehyde3-phosphate + Sedoheptulose7-phosphate <-> ribose-5-phosphate + D-Xylulose5-phosphate  (cytosol)
   Genes: FB2170_RS15470

5. ATP:D-ribose-5-phosphate diphosphotransferase, EC 2.7.6.1
   ATP + ribose-5-phosphate <-> AMP + H+ + PRPP  (cytosol)
   Genes: FB2170_RS05410

6. 6-Phospho-D-glucono-1,5-lactone lactonohydrolase, EC 3.1.1.31
   H2O + 6-phospho-D-glucono-1-5-lactone -> H+ + 6-Phospho-D-gluconate  (cytosol)
   Genes: FB2170_RS06365 and FB2170_RS05135

7. 6-Phospho-D-gluconate:NADP+ 2-oxidoreductase (decarboxylating), EC 1.1.1.351, 1.1.1.44
   NADP + 6-Phospho-D-gluconate -> NADPH + CO2 + D-Ribulose5-phosphate  (cytosol)
   Genes: FB2170_RS14730

8. ATP:D-Gluconate 6-phosphotransferase, EC 2.7.1.12
   ATP + GLCN <-> ADP + H+ + 6-Phospho-D-gluconate  (cytosol)
   Genes: FB2170_RS14275

9. 2-deoxy-D-ribose-5-phosphate acetaldehyde-lyase (D-glyceraldehyde-3-phosphate-forming), EC 4.1.2.4
   deoxyribose-5-phosphate <-> Acetaldehyde + Glyceraldehyde3-phosphate  (cytosol)
   Genes: FB2170_RS01760

10. 2-dehydro-3-deoxy-D-gluconate-6-phosphate D-glyceraldehyde-3-phosphate-lyase, EC 4.1.2.-, 4.1.2.14
   2-Keto-3-deoxy-6-phosphogluconate <-> Pyruvate + Glyceraldehyde3-phosphate  (cytosol)
   Genes: FB2170_RS15920 and FB2170_RS03335

11. sedoheptulose-7-phosphate:D-glyceraldehyde-3-phosphate glyceronetransferase, EC 2.2.1.2
   Glyceraldehyde3-phosphate + Sedoheptulose7-phosphate <-> D-fructose-6-phosphate + D-Erythrose4-phosphate  (cytosol)
   Genes: FB2170_RS14125

12. Deoxyribokinase, EC 2.7.1.15
   ADP + H+ + deoxyribose-5-phosphate <-> ATP + Thyminose  (cytosol)
   Genes: FB2170_RS07715

13. D-Glucono-1,5-lactone lactonohydrolase, EC 3.1.1.17
   H2O + Gluconolactone -> H+ + GLCN  (cytosol)
   Genes: FB2170_RS02100 and FB2170_RS03350 and FB2170_RS11125

14. D-gluconate hydro-lyase (2-dehydro-3-deoxy-D-gluconate-forming), EC 4.2.1.140, 4.2.1.39
   GLCN -> H2O + 2-keto-3-deoxygluconate  (cytosol)
   Genes: FB2170_RS03340

15. ATP:2-dehydro-3-deoxy-D-gluconate 6-phosphotransferase, EC 2.7.1.178, 2.7.1.45
   ATP + 2-keto-3-deoxygluconate <-> ADP + H+ + 2-Keto-3-deoxy-6-phosphogluconate  (cytosol)
   Genes: FB2170_RS15925 and FB2170_RS03330